Organism: Physcomitrium patens
Source: MapMan bin assignment (MapMan store resource 542)

Genes assigned to this bin (1):
- pp3c18_11070v3.1

MapMan bin: RNA biosynthesis > DNA-dependent RNA polymerase complexes > RNA polymerase III complex > subunit NRPC2
Identifier: 15.1.3.2
Parent bin: RNA biosynthesis > DNA-dependent RNA polymerase complexes > RNA polymerase III complex
